Organism: Scytonema hofmannii PCC 7110. Proteins placed by automatic annotation (unreviewed entries).

Sub-pathway: malonyl-CoA from acetyl-CoA
Step 1 of 1: biotin carboxylase (EC 6.3.4.14). Genes: WA1_31705 (A0A139X3Q8)
  N(6)-biotinyl-L-lysyl-[protein] + hydrogencarbonate + ATP = N(6)-carboxybiotinyl-L-lysyl-[protein] + ADP + phosphate + H(+) [RHEA:13501]
Step 1 of 1: acetyl-CoA carboxytransferase (EC 2.1.3.15). Genes: accD (WA1_34215, A0A139X315), accA (WA1_25690, A0A139X735)
  N(6)-carboxybiotinyl-L-lysyl-[protein] + acetyl-CoA = N(6)-biotinyl-L-lysyl-[protein] + malonyl-CoA [RHEA:54728]

Pathway: malonyl-CoA biosynthesis (lipid metabolism) in Scytonema hofmannii PCC 7110.
